# Cytoskeleton organisation > actin and tubulin folding > Prefoldin co-chaperone complex > component PFD2

Organism: Anthoceros agrestis
Source: MapMan bin assignment (PLAZA 5.0)

Genes assigned to this bin (2):
- AagrBONN_evm.TU.Sc2ySwM_344.1360
- AagrBONN_evm.TU.Sc2ySwM_228.3583

Identifier: 20.3.2.2
Parent bin: Cytoskeleton organisation > actin and tubulin folding > Prefoldin co-chaperone complex
